Organism: Mus musculus
Source: Rat Genome Database disease ontology annotations
Evidence codes: ISO sequence orthology

Genes annotated directly (1):
- Slc16a1 (solute carrier family 16 (monocarboxylic acid transporters), member 1): ISO from OMIM; ISO from ClinVar PMID:25390740

Disease: Monocarboxylate Transporter 1 Deficiency
Identifier: DOID:9007395
Synonyms: KETOACIDOSIS DUE TO MONOCARBOXYLATE TRANSPORTER-1 DEFICIENCY; MCT1D
Parent terms: is a inherited metabolic disorder; is a Ketosis
